# ErbB signaling pathway - Agelaius tricolor (tricolored blackbird)
KEGG pathway atrc04012
Organism: Agelaius tricolor (tricolored blackbird) (Eukaryotes > Animals > Birds > Passeriformes)
The steps and any description are KEGG's general ones. This genome's genes are matched to them by orthology.
Only part of this genome's gene assignments is listed here.
Class: Environmental Information Processing > Signal transduction

Interactions and regulation (reference wiring, genes placed by orthology):
- Key: -> activation, -| inhibition, => induced expression, =| repressed expression, --- binding, -+- dissociation, ..> indirect effect, -/- lost interaction, ... state change.
- EGF -> EGFR
- EGFR -> PLCG1/PLCG2/139587507 [PLCG1]; 139601766 [STAT5B]; CRKL/CRK; SHC1 group (SHC1, SHC2, SHC3, SHC4) (phosphorylation)
- EGFR -> SRC; GRB2
- PLCG1/PLCG2/139587507 [PLCG1] is linked to CAMK2B group (CAMK2B, CAMK2D, CAMK2G, CAMK2A) via D-myo-Inositol 1,4,5-trisphosphate
- PLCG1/PLCG2/139587507 [PLCG1] is linked to PRKCA/PRKCB/139586591 [PRKCG] via Diacylglycerol
- SRC -> PTK2 (phosphorylation)
- CRKL/CRK -> ABL1/ABL2
- SHC1 group -> GRB2
- GRB2 -> SOS1/SOS2
- SOS1/SOS2 -> HRAS/KRAS/NRAS
- HRAS/KRAS/NRAS -> BRAF/RAF1
- BRAF/RAF1 -> MAP2K1/MAP2K2 (phosphorylation)
- MAP2K1/MAP2K2 -> MAPK1 (phosphorylation)
- MAPK1 -> MYC (phosphorylation)
- GRB2 -> GAB1
- GAB1 -> PIK3CB group (PIK3CB, PIK3CA, PIK3CD, PIK3R1, PIK3R3, PIK3R2)
- PIK3CB group is linked to AKT2/AKT1/AKT3 via Phosphatidylinositol-3,4,5-trisphosphate
- AKT2/AKT1/AKT3 -> MTOR (phosphorylation)
- AKT2/AKT1/AKT3 -| GSK3B; CDKN1B; CDKN1A (phosphorylation)
- MTOR -> RPS6KB2/RPS6KB1 (phosphorylation)
- MTOR -| EIF4EBP1 (phosphorylation)
- EGFR -> PLCG1/PLCG2/139587507 [PLCG1]; CBL/CBLB; 139601766 [STAT5B]; CRKL/CRK (phosphorylation)
- EGFR -> SRC; GRB2
- TGFA -> EGFR
- AREG -> EGFR
- HBEGF -> EGFR; ERBB4
- ERBB4 -> SHC1 group (phosphorylation)
- ERBB4 -> GRB2; PIK3CB group
- ERBB4 -> 139601766 [STAT5B] (phosphorylation)
- EREG -> EGFR; ERBB4
- ERBB2 -> SHC1 group (phosphorylation)
- ERBB2 -> GRB2
- PAK1 group (PAK1, PAK2, PAK3, PAK5, PAK6, 139589154 [PAK1], 139585485 [PAK3], 139585527 [PAK3], 139585529 [PAK3], 139585530 [PAK3], 139585531 [PAK3], 139585559 [PAK3], 139585565 [PAK3], 139585567 [PAK3], 139585568 [PAK3], 139585573 [PAK3], 139586800 [PAK3], 139589130 [PAK3], 139589211 [PAK3], 139589224 [PAK3], 139589238 [PAK3], 139589421 [PAK3], 139589422 [PAK3], 139589423 [PAK3], 139589424 [PAK3], 139589425 [PAK3], 139589427 [PAK3], 139589428 [PAK3], 139589429 [PAK3], 139589430 [PAK3], 139589431 [PAK3], 139589432 [PAK3], 139589433 [PAK3], 139589435 [PAK3], 139589436 [PAK3], 139589437 [PAK3], 139589439 [PAK3], 139597396 [PAK3], 139604237 [PAK3], 139604238 [PAK3], 139604254 [PAK3], 139604260 [PAK3], 139604261 [PAK3], 139604262 [PAK3], 139604263 [PAK3], 139604265 [PAK3], 139604266 [PAK3], 139604267 [PAK3], 139604268 [PAK3], 139604269 [PAK3], 139604270 [PAK3], 139604271 [PAK3], 139604272 [PAK3], 139604273 [PAK3], 139604274 [PAK3], 139604275 [PAK3], 139604276 [PAK3], 139604587 [PAK3], 139604593 [PAK3], 139604605 [PAK3], 139604879 [PAK3], 139604882 [PAK3], 139604887 [PAK3], 139604909 [PAK3], 139604911 [PAK3], 139604913 [PAK3], 139604914 [PAK3], 139604915 [PAK3], 139604917 [PAK3], 139604918 [PAK3], 139604919 [PAK3], 139604999 [PAK3], 139605078 [PAK3], 139605079 [PAK3], 139605083 [PAK3], 139605090 [PAK3], 139605348 [PAK3], 139605349 [PAK3], 139605355 [PAK3]) ..> MAP2K4/MAP2K7
- MAP2K4/MAP2K7 -> MAPK10/MAPK8/MAPK9 (phosphorylation)
- MAPK10/MAPK8/MAPK9 -> JUN (phosphorylation)
- NRG2 -> ERBB3; ERBB4
- ERBB3 -> PIK3CB group
- the complex of ERBB3 + ERBB2 -> SHC1 group (phosphorylation)
- the complex of ERBB3 + ERBB2 -> GRB2
- NRG3 -> ERBB4
- NRG4 -> ERBB4
- the complex of ERBB4 + ERBB2 -> SHC1 group (phosphorylation)
- the complex of ERBB4 + ERBB2 -> GRB2; PIK3CB group

Genes:
- PIK3CB (139594757): phosphatidylinositol 4,5-bisphosphate 3-kinase catalytic subunit beta isoform [K00922; EC 2.7.1.153]
- PIK3CA (139595092): phosphatidylinositol 4,5-bisphosphate 3-kinase catalytic subunit alpha isoform isoform X1 [K00922; EC 2.7.1.153]
- PIK3CD (139600808): phosphatidylinositol 4,5-bisphosphate 3-kinase catalytic subunit delta isoform isoform X1 [K00922; EC 2.7.1.153]
- 139587507: phosphatidylinositol phospholipase C, gamma-1 [K01116; EC 3.1.4.11]
- PLCG1 (139599588): phosphatidylinositol phospholipase C, gamma-1 [K01116; EC 3.1.4.11]
- PIK3R1 (139589155): phosphatidylinositol 3-kinase regulatory subunit alpha isoform X1 [K02649]
- PIK3R3 (139594476): phosphatidylinositol 3-kinase regulatory subunit gamma isoform X1 [K02649]
- PIK3R2 (139602098): phosphatidylinositol 3-kinase regulatory subunit beta [K02649]
- PRKCA (139601863): classical protein kinase C alpha type [K02677; EC 2.7.11.13]
- HRAS (139590262): GTPase HRas [K02833]
- GSK3B (139592896): glycogen synthase kinase 3 beta [K03083; EC 2.7.11.26]
- SOS1 (139588401): son of sevenless homolog 1 [K03099]
- SOS2 (139589600): son of sevenless homolog 2 [K03099]
- EGF (139592209): pro-epidermal growth factor isoform X1 [K04357]
- EGFR (139591276): epidermal growth factor receptor isoform X1 [K04361; EC 2.7.10.1]
- GRB2 (139602599): growth factor receptor-bound protein 2 [K04364]
- BRAF (139587840): serine/threonine-protein kinase B-raf [K04365; EC 2.7.11.1]
- RAF1 (139596063): RAF proto-oncogene serine/threonine-protein kinase isoform X1 [K04366; EC 2.7.11.1]
- MAP2K1 (139596713): dual specificity mitogen-activated protein kinase kinase 1 [K04368; EC 2.7.12.2]
- MAP2K2 (139602388): dual specificity mitogen-activated protein kinase kinase 2 [K04369; EC 2.7.12.2]
- MAPK1 (139598700): mitogen-activated protein kinase 1 [K04371; EC 2.7.11.24]
- MYC (139587455): Myc proto-oncogene protein [K04377]
- 139589154: p21-activated kinase 1 [K04409; EC 2.7.11.1]
- PAK1 (139592747): serine/threonine-protein kinase PAK 1 [K04409; EC 2.7.11.1]
- PAK2 (139594810): serine/threonine-protein kinase PAK 2 [K04410; EC 2.7.11.1]
- MAP2K4 (139602597): mitogen-activated protein kinase kinase 4 [K04430; EC 2.7.12.2]
- MAP2K7 (139585733): mitogen-activated protein kinase kinase 7 [K04431; EC 2.7.12.2]
- CRKL (139598820): crk-like protein isoform X1 [K04438]
- CRK (139600068): adapter molecule crk isoform X1 [K04438]
- MAPK10 (139592107): mitogen-activated protein kinase 10 isoform X1 [K04440; EC 2.7.11.24]
- MAPK8 (139595591): mitogen-activated protein kinase 8 isoform X1 [K04440; EC 2.7.11.24]
- MAPK9 (139597702): mitogen-activated protein kinase 9 isoform X1 [K04440; EC 2.7.11.24]
- JUN (139594554): transcription factor Jun [K04448]
- AKT2 (139585797): RAC-beta serine/threonine-protein kinase [K04456; EC 2.7.11.1]
- AKT1 (139589718): RAC-alpha serine/threonine-protein kinase isoform X1 [K04456; EC 2.7.11.1]
- AKT3 (139590967): RAC-gamma serine/threonine-protein kinase [K04456; EC 2.7.11.1]
- CAMK2B (139585213): calcium/calmodulin-dependent protein kinase (CaM kinase) II [K04515; EC 2.7.11.17]
- CAMK2D (139591964): calcium/calmodulin-dependent protein kinase (CaM kinase) II [K04515; EC 2.7.11.17]
- CAMK2G (139595542): calcium/calmodulin-dependent protein kinase (CaM kinase) II [K04515; EC 2.7.11.17]
- CAMK2A (139597729): calcium/calmodulin-dependent protein kinase (CaM kinase) II [K04515; EC 2.7.11.17]
- RPS6KB2 (139590542): ribosomal protein S6 kinase beta [K04688; EC 2.7.11.1]
- RPS6KB1 (139600172): ribosomal protein S6 kinase beta [K04688; EC 2.7.11.1]
- CBL (139601064): E3 ubiquitin-protein ligase CBL [K04707; EC 2.3.2.27]
- ERBB2 (139601495): receptor tyrosine-protein kinase erbB-2 [K05083; EC 2.7.10.1]
- ERBB3 (139586369): receptor tyrosine-protein kinase erbB-3 [K05084; EC 2.7.10.1]
- ERBB4 (139593477): receptor tyrosine-protein kinase erbB-4 [K05085; EC 2.7.10.1]
- NRG2 (139597599): neuregulin 2 [K05456]
- NRG3 (139595499): neuregulin 3 [K05457]
- NRG4 (139596961): neuregulin 4 [K05458]
- SRC (139599640): proto-oncogene tyrosine-protein kinase Src isoform X1 [K05704; EC 2.7.10.2]
- PTK2 (139587487): focal adhesion kinase 1 isoform X1 [K05725; EC 2.7.10.2]
- 139585485: p21-activated kinase 3 [K05733; EC 2.7.11.1]
- 139585527: p21-activated kinase 3 [K05733; EC 2.7.11.1]
- 139585529: p21-activated kinase 3 [K05733; EC 2.7.11.1]
- 139585530: p21-activated kinase 3 [K05733; EC 2.7.11.1]
- 139585531: p21-activated kinase 3 [K05733; EC 2.7.11.1]
- 139585559: p21-activated kinase 3 [K05733; EC 2.7.11.1]
- 139585565: p21-activated kinase 3 [K05733; EC 2.7.11.1]
- 139585567: p21-activated kinase 3 [K05733; EC 2.7.11.1]
- 139585568: p21-activated kinase 3 [K05733; EC 2.7.11.1]
- 139585573: p21-activated kinase 3 [K05733; EC 2.7.11.1]
- 139586800: p21-activated kinase 3 [K05733; EC 2.7.11.1]
- 139589130: p21-activated kinase 3 [K05733; EC 2.7.11.1]
- 139589211: p21-activated kinase 3 [K05733; EC 2.7.11.1]
- 139589224: p21-activated kinase 3 [K05733; EC 2.7.11.1]
- 139589238: p21-activated kinase 3 [K05733; EC 2.7.11.1]
- 139589421: p21-activated kinase 3 [K05733; EC 2.7.11.1]
- 139589422: p21-activated kinase 3 [K05733; EC 2.7.11.1]
- 139589423: p21-activated kinase 3 [K05733; EC 2.7.11.1]
- 139589424: p21-activated kinase 3 [K05733; EC 2.7.11.1]
- 139589425: p21-activated kinase 3 [K05733; EC 2.7.11.1]
- 139589427: p21-activated kinase 3 [K05733; EC 2.7.11.1]
- 139589428: p21-activated kinase 3 [K05733; EC 2.7.11.1]
- 139589429: p21-activated kinase 3 [K05733; EC 2.7.11.1]
- 139589430: p21-activated kinase 3 [K05733; EC 2.7.11.1]
- 139589431: p21-activated kinase 3 [K05733; EC 2.7.11.1]
- 139589432: p21-activated kinase 3 [K05733; EC 2.7.11.1]
- 139589433: p21-activated kinase 3 [K05733; EC 2.7.11.1]
- 139589435: p21-activated kinase 3 [K05733; EC 2.7.11.1]
- 139589436: p21-activated kinase 3 [K05733; EC 2.7.11.1]
- 139589437: p21-activated kinase 3 [K05733; EC 2.7.11.1]
- 139589439: p21-activated kinase 3 [K05733; EC 2.7.11.1]
- PAK3 (139597306): serine/threonine-protein kinase PAK 3 [K05733; EC 2.7.11.1]
- 139597396: p21-activated kinase 3 [K05733; EC 2.7.11.1]
- 139604237: p21-activated kinase 3 [K05733; EC 2.7.11.1]
- 139604238: p21-activated kinase 3 [K05733; EC 2.7.11.1]
- 139604254: p21-activated kinase 3 [K05733; EC 2.7.11.1]
- 139604260: p21-activated kinase 3 [K05733; EC 2.7.11.1]
- 139604261: p21-activated kinase 3 [K05733; EC 2.7.11.1]
- 139604262: p21-activated kinase 3 [K05733; EC 2.7.11.1]
- 139604263: p21-activated kinase 3 [K05733; EC 2.7.11.1]
- 139604265: p21-activated kinase 3 [K05733; EC 2.7.11.1]
- 139604266: p21-activated kinase 3 [K05733; EC 2.7.11.1]
- 139604267: p21-activated kinase 3 [K05733; EC 2.7.11.1]
- 139604268: p21-activated kinase 3 [K05733; EC 2.7.11.1]
- 139604269: p21-activated kinase 3 [K05733; EC 2.7.11.1]
- 139604270: p21-activated kinase 3 [K05733; EC 2.7.11.1]
- 139604271: p21-activated kinase 3 [K05733; EC 2.7.11.1]
- 139604272: p21-activated kinase 3 [K05733; EC 2.7.11.1]
- 139604273: p21-activated kinase 3 [K05733; EC 2.7.11.1]
- 139604274: p21-activated kinase 3 [K05733; EC 2.7.11.1]
- 139604275: p21-activated kinase 3 [K05733; EC 2.7.11.1]
- 139604276: p21-activated kinase 3 [K05733; EC 2.7.11.1]
- 139604587: p21-activated kinase 3 [K05733; EC 2.7.11.1]
- 139604593: p21-activated kinase 3 [K05733; EC 2.7.11.1]
- 139604605: p21-activated kinase 3 [K05733; EC 2.7.11.1]
- 139604879: p21-activated kinase 3 [K05733; EC 2.7.11.1]
- 139604882: p21-activated kinase 3 [K05733; EC 2.7.11.1]
- 139604887: p21-activated kinase 3 [K05733; EC 2.7.11.1]
- 139604909: p21-activated kinase 3 [K05733; EC 2.7.11.1]
- 139604911: p21-activated kinase 3 [K05733; EC 2.7.11.1]
- 139604913: p21-activated kinase 3 [K05733; EC 2.7.11.1]
- 139604914: p21-activated kinase 3 [K05733; EC 2.7.11.1]
- 139604915: p21-activated kinase 3 [K05733; EC 2.7.11.1]
- 139604917: p21-activated kinase 3 [K05733; EC 2.7.11.1]
- 139604918: p21-activated kinase 3 [K05733; EC 2.7.11.1]
- 139604919: p21-activated kinase 3 [K05733; EC 2.7.11.1]
- 139604999: p21-activated kinase 3 [K05733; EC 2.7.11.1]
- 139605078: p21-activated kinase 3 [K05733; EC 2.7.11.1]
- 139605079: p21-activated kinase 3 [K05733; EC 2.7.11.1]
- 139605083: p21-activated kinase 3 [K05733; EC 2.7.11.1]
- 139605090: p21-activated kinase 3 [K05733; EC 2.7.11.1]
- 139605348: p21-activated kinase 3 [K05733; EC 2.7.11.1]
- 139605349: p21-activated kinase 3 [K05733; EC 2.7.11.1]
- 139605355: p21-activated kinase 3 [K05733; EC 2.7.11.1]
- PAK6 (139590446): serine/threonine-protein kinase PAK 6 isoform X1 [K05735; EC 2.7.11.1]
- PAK5 (139595167): serine/threonine-protein kinase PAK 5 isoform X1 [K05736; EC 2.7.11.1]
- PLCG2 (139596439): phosphatidylinositol phospholipase C, gamma-2 [K05859; EC 3.1.4.11]
- SHC1 (139584811): SHC-transforming protein 1 [K06279]
- ABL1 (139603285): abelson tyrosine-protein kinase 1 [K06619; EC 2.7.10.2]
- CDKN1B (139587774): cyclin-dependent kinase inhibitor 1B [K06624]
- CDKN1A (139601157): cyclin-dependent kinase inhibitor 1 isoform X1 [K06625]
- MTOR (139600534): serine/threonine-protein kinase mTOR [K07203; EC 2.7.11.1]
- EIF4EBP1 (139603830): eukaryotic translation initiation factor 4E binding protein 1 [K07205]
- KRAS (139587874): GTPase KRas [K07827]
- NRAS (139601338): GTPase NRas [K07828]
- HBEGF (139597591): heparin-binding EGF-like growth factor [K08523]
- TGFA (139585191): transforming growth factor, alpha [K08774]
- ABL2 (139594159): abelson tyrosine-protein kinase 2 [K08887; EC 2.7.10.2]
- GAB1 (139602469): GRB2-associated-binding protein 1 [K09593]
- AREG (139592037): amphiregulin [K09782]
- EREG (139592039): epiregulin [K09784]
- 139601766: signal transducer and activator of transcription 5B [K11224]
- SHC2 (139602105): SHC-transforming protein 2 [K17447]
- SHC3 (139588934): SHC-transforming protein 3 [K17448]
- SHC4 (139596858): SHC-transforming protein 4 [K17449]
- PRKCB (139598415): classical protein kinase C beta type [K19662; EC 2.7.11.13]
- 139586591: classical protein kinase C gamma type [K19663; EC 2.7.11.13]
- CBLB (139592995): E3 ubiquitin-protein ligase CBL-B [K22517; EC 2.3.2.27]
